L-methionine biosynthesis via de novo pathway in Parafrankia irregularis

Class: Amino-acid biosynthesis. Proteins placed by automatic annotation (unreviewed entries).

Sub-pathway: L-homoserine from L-aspartate
Step 1 of 3: aspartate kinase (EC 2.7.2.4). Genes: Ga0074812_14048 (A0A0S4R0R1)
  L-aspartate + ATP = 4-phospho-L-aspartate + ADP [RHEA:23776]
Step 2 of 3: aspartate-semialdehyde dehydrogenase (EC 1.2.1.11). Genes: asd (Ga0074812_14049, A0A0S4QY52)
  L-aspartate 4-semialdehyde + phosphate + NADP(+) = 4-phospho-L-aspartate + NADPH + H(+) [RHEA:24284]
Step 3 of 3: homoserine dehydrogenase (EC 1.1.1.3). Genes: Ga0074812_10816 (A0A0S4QNL8)
  L-homoserine + NAD(+) = L-aspartate 4-semialdehyde + NADH + H(+) [RHEA:15757]
  L-homoserine + NADP(+) = L-aspartate 4-semialdehyde + NADPH + H(+) [RHEA:15761]

Sub-pathway: L-methionine from L-homocysteine (MetH route)
Step 1 of 1: methionine synthase (EC 2.1.1.13). Genes: Ga0074812_11361 (A0A0S4QPE8)
  (6S)-5-methyl-5,6,7,8-tetrahydrofolate + L-homocysteine = (6S)-5,6,7,8-tetrahydrofolate + L-methionine [RHEA:11172]

Sub-pathway: O-acetyl-L-homoserine from L-homoserine
Step 1 of 1: homoserine O-acetyltransferase (EC 2.3.1.31). Genes: metXA (Ga0074812_107211, A0A0S4QLB0)
  L-homoserine + acetyl-CoA = O-acetyl-L-homoserine + CoA [RHEA:13701]
